Pathway: Mycolic acid biosynthesis - Pseudobacter ginsenosidimutans
KEGG pathway pgo00074
Organism: Pseudobacter ginsenosidimutans (Prokaryotes > Bacteria > Bacteroidota > Pseudobacter)
Projected from a reference pathway through KEGG orthologs, so not all of it need apply to this organism.
Class: Metabolism > Lipid metabolism

Reactions:
Malonyl-CoA + Acyl-carrier protein => Malonyl-[acyl-carrier protein]. Malonyl-CoA + Acyl-carrier protein <=> CoA + Malonyl-[acyl-carrier protein] (R01626, EC 2.3.1.39). Catalysed by [acyl-carrier-protein] S-malonyltransferase: fabD (FSB84_01760).
